Cell cycle organisation > cytokinesis > phragmoplast disassembly > Katanin ATP-dependent microtubule severing complex > catalytic component
Populus trichocarpa, MapMan bin assignment (PLAZA 5.0)

Identifier: 13.4.4.2.1
Parent bin: Cell cycle organisation > cytokinesis > phragmoplast disassembly > Katanin ATP-dependent microtubule severing complex

Genes assigned to this bin (2):
- LOC7490977 (katanin p60 ATPase-containing subunit A1)
- LOC7478381 (katanin p60 ATPase-containing subunit A1)
